Gut microbiome atlas model msp_0117: Benzoate degradation
Organism: Butyricimonas sp. Marseille-P4593 (metagenomic species pangenome msp_0117)
3 reactions.
The model file names no subsystems; reactions are grouped by the subsystem or pathway that their identifiers have in BiGG, VMH, KEGG or MetaCyc, so a group may be only a fragment of its pathway.

1. (S)-3-Hydroxybutanoyl-CoA:NADP+ oxidoreductase, EC 1.1.1.157
   NADPH + H+ + Acetoacetyl-CoA → NADP + (S)-3-Hydroxybutyryl-CoA  (cytosol)

2. 2-Carboxy-2,5-dihydro-5-oxofuran-2-acetate lyase (decyclizing), EC 5.5.1.2
   4-Carboxymuconolactone ⇌ H+ + 3-Carboxy-cis,cis-muconate  (cytosol)

3. 4-Carboxymuconolactone carboxy-lyase, EC 4.1.1.44
   H+ + 4-Carboxymuconolactone ⇌ CO2 + 3-oxoadipate-enol-lactone  (cytosol)